Nucleotide metabolism > pyrimidines > phosphotransfers
Saccharum spontaneum, MapMan bin assignment (PLAZA 5.0)

Identifier: 6.2.3
Parent bin: Nucleotide metabolism > pyrimidines
Child terms with annotated genes: Nucleotide metabolism > pyrimidines > phosphotransfers > uridylate kinase (11); Nucleotide metabolism > pyrimidines > phosphotransfers > plastidial UMP kinase (PUMPKIN) (3)

Nucleotide metabolism > pyrimidines > phosphotransfers > uridylate kinase (11):
Sspon.06G0000670-1A, Sspon.07G0026250-2C, Sspon.05G0027890-2D, Sspon.04G0002160-3C, Sspon.06G0000670-2B, Sspon.04G0002160-1T, Sspon.07G0026250-3D, Sspon.08G0024280-1B, Sspon.07G0026250-1B, Sspon.04G0002160-1A, Sspon.05G0027890-1B

Nucleotide metabolism > pyrimidines > phosphotransfers > plastidial UMP kinase (PUMPKIN) (3):
- Sspon.03G0038260-1C
- Sspon.03G0038260-1P
- Sspon.03G0038260-2D
